Organism: Pseudonocardia sulfidoxydans NBRC 16205. Proteins placed by automatic annotation (unreviewed entries).

Member: pyridoxal 5'-phosphate synthase (glutamine hydrolyzing) (EC 4.3.3.6). Genes: pdxS (PSU4_08170, A0A511DBT9)
  aldehydo-D-ribose 5-phosphate + D-glyceraldehyde 3-phosphate + L-glutamine = pyridoxal 5'-phosphate + L-glutamate + phosphate + 3 H2O + H(+) [RHEA:31507]
Member: pyridoxal 5'-phosphate synthase (glutamine hydrolyzing) (EC 4.3.3.6); glutaminase (EC 3.5.1.2). Genes: pdxT (PSU4_08100, A0A511DAM6)
  aldehydo-D-ribose 5-phosphate + D-glyceraldehyde 3-phosphate + L-glutamine = pyridoxal 5'-phosphate + L-glutamate + phosphate + 3 H2O + H(+) [RHEA:31507]
  L-glutamine + H2O = L-glutamate + NH4(+) [RHEA:15889]

Pathway: pyridoxal 5'-phosphate biosynthesis (cofactor biosynthesis) in Pseudonocardia sulfidoxydans NBRC 16205.
